PpGpp biosynthesis in Rothia nasimurium

Class: Purine metabolism. Proteins placed by automatic annotation (unreviewed entries).

Sub-pathway: ppGpp from GTP
Step 1 of 2: GTP diphosphokinase (EC 2.7.6.5). Genes: A7979_00575 (A0A1Y1RQI9)
  GTP + ATP = guanosine 3'-diphosphate 5'-triphosphate + AMP [RHEA:22088]
